DUMP biosynthesis in Dyella solisilvae

Class: Pyrimidine metabolism. Proteins placed by automatic annotation (unreviewed entries).

Sub-pathway: dUMP from dCTP (dUTP route)
Step 1 of 2: dCTP deaminase (EC 3.5.4.13). Genes: dcd (DVT68_13880, A0A370K695)
  dCTP + H2O + H(+) = dUTP + NH4(+) [RHEA:22680]
Step 2 of 2: dUTP diphosphatase (EC 3.6.1.23). Genes: dut (DVT68_12035, A0A370K965)
  dUTP + H2O = dUMP + diphosphate + H(+) [RHEA:10248]
